EMBL GEMs Lactobacillus curieae CCTCC M 2011381: Glycolysis / Gluconeogenesis
Organism: Lactobacillus curieae CCTCC M 2011381
16 reactions and 22 genes.
The model file names no subsystems; reactions are grouped by the subsystem or pathway that their identifiers have in BiGG, VMH, KEGG or MetaCyc, so a group may be only a fragment of its pathway.

reaction | equation | compartment | EC | gene rule | PMID
ALCD2y: Alcohol dehydrogenase (ethanol, NADP) | Ethanol + NADP+ ⇌ Acetaldehyde + H+ + NADPH | cytosol | 1.1.1.1, 1.1.1.184, 1.1.1.2 | WP_035166641.1 or WP_035167888.1 | -
ENO: Enolase | D-Glycerate 2-phosphate ⇌ H2O + Phosphoenolpyruvate | cytosol | 4.2.1.11 | WP_035167478.1 | -
PYK: Pyruvate kinase | ADP + H+ + Phosphoenolpyruvate → ATP + Pyruvate | cytosol | 2.7.1.40 | WP_035167087.1 | -
LDH_L: L-lactate dehydrogenase | L-Lactate + NAD+ ⇌ H+ + NADH + Pyruvate | cytosol | 1.1.1.27 | WP_035168664.1 | -
PDH: Pyruvate dehydrogenase | CoA + NAD+ + Pyruvate → Acetyl-CoA + CO2 + NADH | cytosol | 2.3.1.12 | (WP_035168503.1 and WP_035168505.1 and WP_035168508.1) or (WP_035168503.1 and WP_035168505.1 and WP_035168508.1 and WP_035168510.1) | -
GCCc: Glycine-cleavage complex | NAD+ + Dihydrolipolprotein → H+ + NADH + Lipoylprotein | cytosol | 1.8.1.4 | WP_035168503.1 | -
PGM: Phosphoglycerate mutase | D-Glycerate 2-phosphate ⇌ 3-Phospho-D-glycerate | cytosol | 5.4.2.12 | WP_035165871.1 or WP_035166626.1 or WP_035168537.1 or WP_078256912.1 | -
PGK: Phosphoglycerate kinase | 3-Phospho-D-glycerate + ATP ⇌ 3-Phospho-D-glyceroyl phosphate + ADP | cytosol | 2.7.2.3 | WP_035167480.1 | -
GAPD: Glyceraldehyde-3-phosphate dehydrogenase | Glyceraldehyde 3-phosphate + NAD+ + Phosphate ⇌ 3-Phospho-D-glyceroyl phosphate + H+ + NADH | cytosol | 1.2.1.59 | WP_035167482.1 | -
TPI: Triose-phosphate isomerase | Dihydroxyacetone phosphate ⇌ Glyceraldehyde 3-phosphate | cytosol | 5.3.1.1 | WP_035167479.1 or WP_035167480.1 | -
G6PP: Glucose-6-phosphate phosphatase | D-Glucose 6-phosphate + H2O → D-Glucose + Phosphate | cytosol | 3.1.3.9 | WP_035166862.1 or WP_035167862.1 | -
HEX1: Hexokinase (D-glucose:ATP) | ATP + D-Glucose → ADP + D-Glucose 6-phosphate + H+ | cytosol | 2.7.1.2 | WP_035166336.1 or WP_035167280.1 | -
PGI: Glucose-6-phosphate isomerase | D-Glucose 6-phosphate ⇌ D-Fructose 6-phosphate | cytosol | 5.3.1.9 | WP_035165850.1 | -
GLCP: Glycogen phosphorylase | Glycogen + Phosphate → D-Glucose 1-phosphate | cytosol | - | - | -
GLGC: Glucose-1-phosphate adenylyltransferase | ATP + D-Glucose 1-phosphate + H+ → ADPglucose + Diphosphate | cytosol | 2.7.7.27 | WP_035167499.1 | -
GLCS1: Glycogen synthase (ADPGlc) | ADPglucose → ADP + Glycogen + H+ | cytosol | 2.4.1.21 | - | -